Cytoskeleton organisation > plastid movement > accessory motility factor (KAC)
Digitaria exilis, MapMan bin assignment (PLAZA 5.0)

Identifier: 20.5.2
Parent bin: Cytoskeleton organisation > plastid movement

Genes assigned to this bin (2):
- Dexi4B01G0008550
- Dexi4A01G0008200
